One subsystem of EMBL GEMs Pseudorhodobacter antarcticus KCTC 23700, a genome-scale metabolic model of Pseudorhodobacter antarcticus KCTC 23700: 4 reactions and 4 genes.
The model file names no subsystems; reactions are grouped by the subsystem or pathway that their identifiers have in BiGG, VMH, KEGG or MetaCyc, so a group may be only a fragment of its pathway.

reaction | equation | compartment | EC | gene rule | PMID
Glycine C acetyltransferase  irreversible | L-2-Amino-3-oxobutanoate + CoA -> Acetyl-CoA + Glycine | cytosol | 2.3.1.37 | WP_050519023.1 | -
HSDx | L-Homoserine + NAD+ <-> L-Aspartate 4-semialdehyde + H+ + NADH | cytosol | 1.1.1.3 | WP_050518685.1 | -
L-allo-Threonine Aldolase | L-Allo-threonine -> Acetaldehyde + Glycine | cytosol | 4.1.2.5 | WP_050521120.1 | -
Threonine aldolase | L-Threonine -> Acetaldehyde + Glycine | cytosol | 4.1.2.5 | WP_050518639.1 or WP_050521120.1 | -

Subsystem: Glycine, serine, alanine, and threonine metabolism